1-deoxy-D-xylulose 5-phosphate biosynthesis in Mesorhizobium metallidurans STM 2683

Class: Metabolic intermediate biosynthesis. Proteins placed by automatic annotation (unreviewed entries).

Sub-pathway: 1-deoxy-D-xylulose 5-phosphate from D-glyceraldehyde 3-phosphate and pyruvate
Step 1 of 1: 1-deoxy-D-xylulose-5-phosphate synthase (EC 2.2.1.7). Genes: dxs (MESS2_110060, M5EH90)
  D-glyceraldehyde 3-phosphate + pyruvate + H(+) = 1-deoxy-D-xylulose 5-phosphate + CO2 [RHEA:12605]
